A KEGG organism pathway
Organism: Sphingomonas changnyeongensis (Prokaryotes > Bacteria > Alphaproteobacteria > Sphingomonas)
Projected from a reference pathway through KEGG orthologs, so not all of it need apply to this organism.

Reaction sequence 1:
Step 1: Tetrahydrofolate <=> 5,10-Methylenetetrahydrofolate. 5,10-Methylenetetrahydrofolate + Glycine + H2O <=> Tetrahydrofolate + L-Serine (R00945, EC 2.1.2.1). Catalysed by glycine hydroxymethyltransferase: GVO57_12040.
Step 2: 5,10-Methylenetetrahydrofolate <=> 5,10-Methenyltetrahydrofolate. 5,10-Methylenetetrahydrofolate + NADP+ <=> 5,10-Methenyltetrahydrofolate + NADPH (R01220, EC 1.5.1.5). Catalysed by methylenetetrahydrofolate dehydrogenase (NADP+) / methenyltetrahydrofolate cyclohydrolase: folD (GVO57_04675).
Step 3: 5,10-Methenyltetrahydrofolate <=> 10-Formyltetrahydrofolate. 5,10-Methenyltetrahydrofolate + H2O <=> 10-Formyltetrahydrofolate + H+ (R01655, EC 3.5.4.9). Catalysed by methylenetetrahydrofolate dehydrogenase (NADP+) / methenyltetrahydrofolate cyclohydrolase: folD.
Step 4: 10-Formyltetrahydrofolate <=> Tetrahydrofolate. Tetrahydrofolate + Formate + ATP <=> ADP + Orthophosphate + 10-Formyltetrahydrofolate (R00943, EC 6.3.4.3). Catalysed by formate--tetrahydrofolate ligase: GVO57_10630.

Further reactions:
  5-Methyltetrahydrofolate <=> Tetrahydrofolate. 5-Methyltetrahydrofolate + L-Homocysteine <=> Tetrahydrofolate + L-Methionine (R00946, EC 2.1.1.13). Catalysed by 5-methyltetrahydrofolate--homocysteine methyltransferase: metH (GVO57_11275), GVO57_11265.
  Tetrahydrofolate <=> 5,10-Methylenetetrahydrofolate. [Protein]-S8-aminomethyldihydrolipoyllysine + Tetrahydrofolate <=> Dihydrolipoylprotein + 5,10-Methylenetetrahydrofolate + Ammonia (R04125, EC 2.1.2.10). Catalysed by glycine cleavage system T protein (aminomethyltransferase): gcvT (GVO57_06665).
  5,10-Methylenetetrahydrofolate <=> Dihydrofolate. dUMP + 5,10-Methylenetetrahydrofolate <=> Dihydrofolate + dTMP (R02101, EC 2.1.1.45). Catalysed by thymidylate synthase: thyA (GVO57_06830).
  Dihydrofolate <=> Tetrahydrofolate. Tetrahydrofolate + NAD+ <=> Dihydrofolate + NADH + H+ (R00936, EC 1.5.1.3). Catalysed by dihydrofolate reductase: GVO57_06825.
  Dihydrofolate <=> Tetrahydrofolate. Tetrahydrofolate + NADP+ <=> Dihydrofolate + NADPH + H+ (R00939, EC 1.5.1.3). Catalysed by dihydrofolate reductase: GVO57_06825.
  5,10-Methylenetetrahydrofolate => 5-Methyltetrahydrofolate. 5-Methyltetrahydrofolate + NAD+ <=> 5,10-Methylenetetrahydrofolate + NADH + H+ (R07168, EC 1.5.1.54). Catalysed by methylenetetrahydrofolate reductase (NADH): metF (GVO57_11260).
  5,10-Methenyltetrahydrofolate => Folinic acid. Folinic acid <=> 5,10-Methenyltetrahydrofolate + H2O (R02300, EC 2.1.2.10). Catalysed by glycine cleavage system T protein (aminomethyltransferase): gcvT.
  Folinic acid => 5,10-Methenyltetrahydrofolate. ATP + Folinic acid + H+ <=> ADP + Orthophosphate + 5,10-Methenyltetrahydrofolate (R02301, EC 6.3.3.2). Catalysed by 5-formyltetrahydrofolate cyclo-ligase: GVO57_00420.
  5,10-Methenyltetrahydrofolate => Tetrahydrofolate. 5'-Phosphoribosylglycinamide + 5,10-Methenyltetrahydrofolate + H2O <=> 5'-Phosphoribosyl-N-formylglycinamide + Tetrahydrofolate (R04326, EC 2.1.2.2). Catalysed by phosphoribosylglycinamide formyltransferase 1: GVO57_12775.
  10-Formyltetrahydrofolate => Tetrahydrofolate. 10-Formyltetrahydrofolate + H2O <=> Formate + Tetrahydrofolate (R00944, EC 3.5.1.10). Catalysed by formyltetrahydrofolate deformylase: purU (GVO57_06080).
  10-Formyltetrahydrofolate => Tetrahydrofolate. L-Methionyl-tRNA + 10-Formyltetrahydrofolate <=> Tetrahydrofolate + N-Formylmethionyl-tRNA (R03940, EC 2.1.2.9). Catalysed by methionyl-tRNA formyltransferase: GVO57_10005.
  10-Formyltetrahydrofolate <=> Tetrahydrofolate. 10-Formyltetrahydrofolate + 5'-Phosphoribosylglycinamide <=> Tetrahydrofolate + 5'-Phosphoribosyl-N-formylglycinamide (R04325, EC 2.1.2.2). Catalysed by phosphoribosylglycinamide formyltransferase 1: GVO57_12775.
  10-Formyltetrahydrofolate <=> Tetrahydrofolate. 10-Formyltetrahydrofolate + 1-(5'-Phosphoribosyl)-5-amino-4-imidazolecarboxamide <=> Tetrahydrofolate + 1-(5'-Phosphoribosyl)-5-formamido-4-imidazolecarboxamide (R04560, EC 2.1.2.3). Catalysed by phosphoribosylaminoimidazolecarboxamide formyltransferase / IMP cyclohydrolase: purH (GVO57_04250).
  Folate => Tetrahydrofolate. Tetrahydrofolate + 2 NAD+ <=> Folate + 2 NADH + 2 H+ (R00937, EC 1.5.1.3). Catalysed by dihydrofolate reductase: GVO57_06825.
  Folate => Tetrahydrofolate. Tetrahydrofolate + 2 NADP+ <=> Folate + 2 NADPH + 2 H+ (R00940, EC 1.5.1.3). Catalysed by dihydrofolate reductase: GVO57_06825.
  Folate <=> Dihydrofolate. Dihydrofolate + NAD+ <=> Folate + NADH + H+ (R02235, EC 1.5.1.3). Catalysed by dihydrofolate reductase: GVO57_06825.
  Folate <=> Dihydrofolate. Dihydrofolate + NADP+ <=> Folate + NADPH + H+ (R02236, EC 1.5.1.3). Catalysed by dihydrofolate reductase: GVO57_06825.

Name of this pathway: One carbon pool by folate - Sphingomonas changnyeongensis
KEGG pathway schy00670
Class: Metabolism > Metabolism of cofactors and vitamins

Modules complete in this genome:
  Tetrahydrofolate biosynthesis, GTP => THF (M00126)
  C1-unit interconversion, prokaryotes (M00140)
  Glycine cleavage system (M00621)
